Organism: Halorubrum salipaludis. Proteins placed by automatic annotation (unreviewed entries).

Sub-pathway: cob(II)yrinate a,c-diamide from sirohydrochlorin (anaerobic route)
Step 10 of 10: cobyrinate a,c-diamide synthase (glutamine-hydrolyzing) (EC 6.3.5.11). Genes: cbiA (CK500_01570, A0A2A2FLF4)
  cob(II)yrinate + 2 L-glutamine + 2 ATP + 2 H2O = cob(II)yrinate a,c diamide + 2 L-glutamate + 2 ADP + 2 phosphate + 2 H(+) [RHEA:26289]

Sub-pathway: adenosylcobalamin from cob(II)yrinate a,c-diamide
Step 7 of 7: adenosylcobinamide-GDP ribazoletransferase (EC 2.7.8.26). Genes: cobS (CK500_01560, A0A2A2FLD9)
  alpha-ribazole 5'-phosphate + adenosylcob(III)inamide-GDP = adenosylcob(III)alamin 5'-phosphate + GMP + H(+) [RHEA:23560]
  alpha-ribazole + adenosylcob(III)inamide-GDP = adenosylcob(III)alamin + GMP + H(+) [RHEA:16049]

Not placed at a step:
Other members. Genes: CK500_04015 (A0A2A2FGR4), CK500_03960 (A0A2A2FIH8), cobJ (CK500_04020, A0A2A2FJ72), CK500_03955 (A0A2A2FJB9), CK500_04005 (A0A2A2FJC8), cobD (CK500_01565, A0A2A2FKU1), cobQ (CK500_01535, A0A2A2FLB6)

Pathway: adenosylcobalamin biosynthesis (cofactor biosynthesis) in Halorubrum salipaludis.
